Organism: Mus spicilegus. Proteins placed by automatic annotation (unreviewed entries).

Other members. Genes: ENSMSIG00000002027.1 (A0A8C6G8H1), ENSMSIG00000014795.1 (A0A8C6H6B7), ENSMSIG00000016950.1 (A0A8C6HE47), ENSMSIG00000021736.1 (A0A8C6HSA2), ENSMSIG00000024505.1 (A0A8C6I0R1), ENSMSIG00000031992.1 (A0A8C6IKT0)

Pathway: protein sumoylation (protein modification) in Mus spicilegus.
